# Folate biosynthesis - Elusimicrobium minutum
KEGG pathway emi00790
Organism: Elusimicrobium minutum (Prokaryotes > Bacteria > Elusimicrobiota > Elusimicrobium)
Derived from the reference map by orthology, which does not show that the pathway is active here.
Class: Metabolism > Metabolism of cofactors and vitamins

## PreQ1 biosynthesis, GTP => 7-Aminomethyl-7-deazaguanine (module M00988, complete in this genome)
(1) GTP => Formamidopyrimidine nucleoside triphosphate. GTP + H2O <=> Formamidopyrimidine nucleoside triphosphate (R00428, EC 3.5.4.16). Catalysed by GTP cyclohydrolase IA: Emin_0634.
(2) Formamidopyrimidine nucleoside triphosphate => 2,5-Diaminopyrimidine nucleoside triphosphate. Formamidopyrimidine nucleoside triphosphate + H2O <=> 2,5-Diaminopyrimidine nucleoside triphosphate + Formate (R05046, EC 3.5.4.16). Catalysed by GTP cyclohydrolase IA: Emin_0634.
(3) 2,5-Diaminopyrimidine nucleoside triphosphate <=> 2,5-Diamino-6-(5'-triphosphoryl-3',4'-trihydroxy-2'-oxopentyl)-amino-4-oxopyrimidine (R05048, EC 3.5.4.16). Catalysed by GTP cyclohydrolase IA: Emin_0634.
(4) 2,5-Diamino-6-(5'-triphosphoryl-3',4'-trihydroxy-2'-oxopentyl)-amino-4-oxopyrimidine => 7,8-Dihydroneopterin 3'-triphosphate. 7,8-Dihydroneopterin 3'-triphosphate + H2O <=> 2,5-Diamino-6-(5'-triphosphoryl-3',4'-trihydroxy-2'-oxopentyl)-amino-4-oxopyrimidine (R04639, EC 3.5.4.16). Catalysed by GTP cyclohydrolase IA: Emin_0634.
(5) 7,8-Dihydroneopterin 3'-triphosphate => 6-Carboxy-5,6,7,8-tetrahydropterin. 7,8-Dihydroneopterin 3'-triphosphate + H2O <=> 6-Carboxy-5,6,7,8-tetrahydropterin + Acetaldehyde + Triphosphate (R09959, EC 4.1.2.50). Catalysed by 6-pyruvoyltetrahydropterin/6-carboxytetrahydropterin synthase: Emin_0636, Emin_0761.
(6) 6-Carboxy-5,6,7,8-tetrahydropterin => 7-Carboxy-7-carbaguanine. 6-Carboxy-5,6,7,8-tetrahydropterin <=> 7-Carboxy-7-carbaguanine + Ammonia (R10002, EC 4.3.99.3). Catalysed by 7-carboxy-7-deazaguanine synthase: Emin_0635.
(7) 7-Carboxy-7-carbaguanine => 7-Cyano-7-carbaguanine. 2 ATP + Ammonia + 7-Carboxy-7-carbaguanine <=> 2 AMP + 2 Diphosphate + 7-Cyano-7-carbaguanine (R09978, EC 6.3.4.20). Catalysed by 7-cyano-7-deazaguanine synthase: Emin_1170.
(8) 7-Cyano-7-carbaguanine => 7-Aminomethyl-7-carbaguanine. 7-Aminomethyl-7-carbaguanine + 2 NADP+ <=> 7-Cyano-7-carbaguanine + 2 NADPH + 2 H+ (R07605, EC 1.7.1.13). Catalysed by 7-cyano-7-deazaguanine reductase: Emin_1140.

## Tetrahydrofolate biosynthesis, GTP => THF (module M00126, partly present)
(1) GTP => Formamidopyrimidine nucleoside triphosphate. Reaction R00428 (Emin_0634), as in step 1 of module M00988.
(2) Formamidopyrimidine nucleoside triphosphate => 2,5-Diaminopyrimidine nucleoside triphosphate. Reaction R05046 (Emin_0634), as in step 2 of module M00988.
(3) 2,5-Diaminopyrimidine nucleoside triphosphate => 2,5-Diamino-6-(5'-triphosphoryl-3',4'-trihydroxy-2'-oxopentyl)-amino-4-oxopyrimidine. Reaction R05048 (Emin_0634), as in step 3 of module M00988.
(4) 2,5-Diamino-6-(5'-triphosphoryl-3',4'-trihydroxy-2'-oxopentyl)-amino-4-oxopyrimidine => 7,8-Dihydroneopterin 3'-triphosphate. Reaction R04639 (Emin_0634), as in step 4 of module M00988.
(5) 7,8-Dihydroneopterin 3'-triphosphate => Dihydroneopterin phosphate. Reaction R04638. No gene is listed for this step.
(6) Dihydroneopterin phosphate => 7,8-Dihydroneopterin. Reaction R04621. No gene is listed for this step.
* Alternative to steps 5-6: 7,8-Dihydroneopterin 3'-triphosphate => 7,8-Dihydroneopterin. 7,8-Dihydroneopterin 3'-triphosphate + 3 H2O <=> 7,8-Dihydroneopterin + 3 Orthophosphate (R04620, EC 3.1.3.1). Catalysed by alkaline phosphatase: Emin_1220.
(7) 7,8-Dihydroneopterin => 6-(Hydroxymethyl)-7,8-dihydropterin. Reaction R03504. No gene is listed for this step.
(8) 6-(Hydroxymethyl)-7,8-dihydropterin => 6-Hydroxymethyl-7,8-dihydropterin diphosphate. ATP + 6-(Hydroxymethyl)-7,8-dihydropterin <=> AMP + 6-Hydroxymethyl-7,8-dihydropterin diphosphate (R03503, EC 2.7.6.3). Catalysed by 2-amino-4-hydroxy-6-hydroxymethyldihydropteridine diphosphokinase: Emin_0762.
(9) From the product of step 7: 6-(Hydroxymethyl)-7,8-dihydropterin => Dihydropteroate. 6-(Hydroxymethyl)-7,8-dihydropterin + 4-Aminobenzoate <=> Dihydropteroate + H2O (R03066, EC 2.5.1.15). Catalysed by dihydropteroate synthase: Emin_0633.
(10) From the product of step 8: 6-Hydroxymethyl-7,8-dihydropterin diphosphate => Dihydropteroate. 6-Hydroxymethyl-7,8-dihydropterin diphosphate + 4-Aminobenzoate <=> Diphosphate + Dihydropteroate (R03067, EC 2.5.1.15). Catalysed by dihydropteroate synthase: Emin_0633.
(11) Dihydropteroate => Dihydrofolate. ATP + Dihydropteroate + L-Glutamate <=> ADP + Orthophosphate + Dihydrofolate (R02237, EC 6.3.2.12, 6.3.2.17). Catalysed by dihydrofolate synthase / folylpolyglutamate synthase: Emin_1092.
(12) Dihydrofolate <=> Tetrahydrofolate. Reaction R00936 or R00939. No gene is listed for this step.

## Further reactions
* 7,8-Dihydroneopterin 3'-triphosphate => 6-Pyruvoyltetrahydropterin. 7,8-Dihydroneopterin 3'-triphosphate <=> 6-Pyruvoyltetrahydropterin + Triphosphate (R04286, EC 4.2.3.12). Catalysed by 6-pyruvoyltetrahydropterin/6-carboxytetrahydropterin synthase: Emin_0636, Emin_0761.
* Tetrahydrofolate <=> THF-L-glutamate. ATP + Tetrahydrofolate + L-Glutamate <=> ADP + Orthophosphate + THF-L-glutamate (R00942, EC 6.3.2.17). Catalysed by dihydrofolate synthase / folylpolyglutamate synthase: Emin_1092.
* THF-polyglutamate <=> THF-polyglutamate. ATP + THF-polyglutamate(n) + L-Glutamate <=> ADP + Orthophosphate + THF-polyglutamate(n+1) (R04241, EC 6.3.2.17). Catalysed by dihydrofolate synthase / folylpolyglutamate synthase: Emin_1092.

## Modules complete in this genome
* PreQ1 biosynthesis, GTP => 7-Aminomethyl-7-deazaguanine (M00988)
